Pathway: Efferocytosis - Photinus pyralis (common eastern firefly)
KEGG pathway ppyr04148
Organism: Photinus pyralis (common eastern firefly) (Eukaryotes > Animals > Insects > Coleoptera)
The steps and any description are KEGG's general ones. This genome's genes are matched to them by orthology.
Class: Cellular Processes > Transport and catabolism

## Interactions and regulation (reference wiring, genes placed by orthology)
  Key: -> activation, -| inhibition, => induced expression, =| repressed expression, --- binding, -+- dissociation, ..> indirect effect, -/- lost interaction, ... state change.
  116180848 [CASP3] -> 116158822 [XKR4_6_7]
  116180848 [CASP3] -| ATP8A
  116158822 [XKR4_6_7] ... Phosphatidylserine
  ATP8A --- CDC50
  ATP8A ... Phosphatidylserine
  116162990 [ANO6]/116161736 [ANO4] ... Phosphatidylserine
  116175951 [CALR] --- LRP1
  LRP1 --- ced-6
  ced-6 -> Rac1 group (Rac1, 116166568 [RAC1], 116172802 [RAC1], 116174395 [RAC1])
  116166305 [MEGF10_11] --- ced-6
  hop phosphorylates rl
  rl -> slbo
  Dsor1 phosphorylates rl
  rl => SERCA (indirect effect)
  SERCA -| CaMKII (indirect effect)
  CaMKII phosphorylates 116165879 [P38]
  116165879 [P38] phosphorylates MAPk-Ak2
  Crk -> 116177470 [DOCK1]/116182327 [DOCK1] (binding/association)
  116177470 [DOCK1]/116182327 [DOCK1] -> Rac1 group
  Ced-12 --- 116177470 [DOCK1]/116182327 [DOCK1]
  Rab5 --- Vps8 group (Vps8, Vps11, Vps16A, dor, car, 116164067 [VPS16])
  116161379 [DUSP2S]/116175999 [DUSP2S] -| rl
  NAD+ -> Sirt1
  Sirt1 -> exd
  Vps11 group (Vps11, Vps16A, dor, car, Vps39, lt, 116164067 [VPS16]) --- Rab7

## Genes
  116161892: lysosomal acid lipase/cholesteryl ester hydrolase [K01052; EC 3.1.1.13]
  116165577: lysosomal acid lipase/cholesteryl ester hydrolase [K01052; EC 3.1.1.13]
  116167780: lysosomal acid lipase/cholesteryl ester hydrolase [K01052; EC 3.1.1.13]
  116169569: lysosomal acid lipase/cholesteryl ester hydrolase [K01052; EC 3.1.1.13]
  116169708: lysosomal acid lipase/cholesteryl ester hydrolase [K01052; EC 3.1.1.13]
  116169760: lysosomal acid lipase/cholesteryl ester hydrolase [K01052; EC 3.1.1.13]
  116170152: lysosomal acid lipase/cholesteryl ester hydrolase [K01052; EC 3.1.1.13]
  116172425: lysosomal acid lipase/cholesteryl ester hydrolase [K01052; EC 3.1.1.13]
  116172557: lysosomal acid lipase/cholesteryl ester hydrolase [K01052; EC 3.1.1.13]
  116174790: lysosomal acid lipase/cholesteryl ester hydrolase [K01052; EC 3.1.1.13]
  116174791: lysosomal acid lipase/cholesteryl ester hydrolase [K01052; EC 3.1.1.13]
  116174792: lysosomal acid lipase/cholesteryl ester hydrolase [K01052; EC 3.1.1.13]
  116180894: lysosomal acid lipase/cholesteryl ester hydrolase [K01052; EC 3.1.1.13]
  116172553: arginase-1-like [K01476; EC 3.5.3.1]
  116160705: ornithine decarboxylase 1-like [K01581; EC 4.1.1.17]
  116181158: ornithine decarboxylase 2-like isoform X1 [K01581; EC 4.1.1.17]
  116180848: caspase 3 [K02187; EC 3.4.22.56]
  Dsor1 (116166034): dual specificity mitogen-activated protein kinase kinase dSOR1 [K04368; EC 2.7.12.2]
  rl (116176439): mitogen-activated protein kinase 1 isoform X1 [K04371; EC 2.7.11.24]
  116166568: ras-related C3 botulinum toxin substrate 1-like [K04392]
  116172802: ras-like GTP-binding protein RhoL isoform X1 [K04392]
  116174395: ras-like GTP-binding protein RhoL isoform X1 [K04392]
  Rac1 (116177981): ras-related protein Rac1 [K04392]
  Crk (116165982): C-crk adapter molecule crk [K04438]
  116165879: mitogen-activated protein kinase p38b-like [K04441; EC 2.7.11.24]
  MAPk-Ak2 (116181087): mitogen-activated protein kinase-activated protein kinase 2 [K04443; EC 2.7.11.1]
  hop (116160425): Janus kinase 2 [K04447; EC 2.7.10.2]
  116161379: dual specificity protein phosphatase Mpk3-like [K04459; EC 3.1.3.16, 3.1.3.48]
  116175999: dual specificity protein phosphatase Mpk3-like [K04459; EC 3.1.3.16, 3.1.3.48]
  CaMKII (116182037): calcium/calmodulin-dependent protein kinase (CaM kinase) II [K04515; EC 2.7.11.17]
  LRP1 (116158874): prolow-density lipoprotein receptor-related protein 1 isoform X1 [K04550]
  116173202: sphingosine kinase [K04718; EC 2.7.1.91]
  116181766: focal adhesion kinase 1-like isoform X1 [K05725; EC 2.7.10.2]
  SERCA (116168454): P-type Ca2+ transporter type 2A [K05853; EC 7.2.2.10]
  Tace (116161187): disintegrin and metalloproteinase domain-containing protein 17 [K06059; EC 3.4.24.86]
  116171941: group XV phospholipase A2-like [K06129; EC 3.1.1.5]
  csw (116172192): tyrosine-protein phosphatase non-receptor type 11 isoform X1 [K07293; EC 3.1.3.48]
  Glut1 (116181017): MFS transporter, SP family, solute carrier family 2 (facilitated glucose transporter), member 1 [K07299]
  Rab14 (116171844): ras-related protein Rab-14 [K07881]
  Rab5 (116171384): ras-related protein Rab-5B [K07888]
  Rab7 (116161032): ras-related protein Rab-7a [K07897; EC 3.6.5.2]
  116175951: calreticulin [K08057]
  usp (116170403): retinoid X receptor alpha [K08524]
  whd (116173357): carnitine O-palmitoyltransferase 1, liver isoform [K08765; EC 2.3.1.21]
  tgo (116165486): aryl hydrocarbon receptor nuclear translocator [K09097]
  exd (116163038): pre-B-cell leukemia transcription factor 1 [K09355]
  slbo (116158662): CCAAT/enhancer binding protein (C/EBP), beta [K10048]
  Sirt1 (116179944): NAD-dependent protein deacetylase sirtuin-1 [K11411; EC 2.3.1.286]
  Ced-12 (116172984): engulfment and cell motility protein 1 [K12366]
  116177470: dedicator of cytokinesis protein 1-like isoform X1 [K13708]
  116182327: dedicator of cytokinesis protein 1-like isoform X1 [K13708]
  ATP8A (116168888): phospholipid-transporting ATPase [K14802; EC 7.6.2.1]
  iPLA2-VIA (116173186): 85/88 kDa calcium-independent phospholipase A2 isoform X1 [K16343; EC 3.1.1.4]
  116161736: anoctamin-4 [K19499]
  116162990: anoctamin-6 [K19500]
  Vps8 (116173132): vacuolar protein sorting-associated protein 8 homolog [K20178]
  Vps11 (116179620): vacuolar protein sorting-associated protein 11 homolog [K20179]
  Vps16A (116163399): vacuolar protein sorting-associated protein 16 homolog [K20180]
  116164067: uncharacterized protein LOC116164067 [K20180]
  dor (116175180): vacuolar protein sorting-associated protein 18 homolog [K20181]
  car (116161339): vacuolar protein sorting-associated protein 33A [K20182]
  Vps39 (116167839): vam6/Vps39-like protein [K20183]
  lt (116162239): vacuolar protein sorting-associated protein 41 homolog [K20184]
  ced-6 (116178190): PTB domain-containing adapter protein ced-6 [K23285]
  116166305: protein draper-like [K24068]
  116158822: XK-related protein 4-like [K26811]
  CDC50 (116179014): cell cycle control protein 50 [K26935]
